L-phenylalanine biosynthesis in Pukyongiella litopenaei

Class: Amino-acid biosynthesis. Proteins placed by automatic annotation (unreviewed entries).

Sub-pathway: phenylpyruvate from prephenate
Step 1 of 1: prephenate dehydratase (EC 4.2.1.51). Genes: C6Y53_08510 (A0A2S0MPE6)
  prephenate + H(+) = 3-phenylpyruvate + CO2 + H2O [RHEA:21648]
